Thiamine diphosphate biosynthesis in Promicromonospora citrea

Class: Cofactor biosynthesis. Proteins placed by automatic annotation (unreviewed entries).

Sub-pathway: 4-amino-2-methyl-5-diphosphomethylpyrimidine from 5-amino-1-(5-phospho-D-ribosyl)imidazole
Step 2 of 3: hydroxymethylpyrimidine kinase (EC 2.7.1.49); phosphooxymethylpyrimidine kinase (EC 2.7.4.7). Genes: thiD (GCM10010102_17050, A0A8H9GFX9)
  4-amino-5-hydroxymethyl-2-methylpyrimidine + ATP = 4-amino-2-methyl-5-(phosphooxymethyl)pyrimidine + ADP + H(+) [RHEA:23096]
  4-amino-2-methyl-5-(phosphooxymethyl)pyrimidine + ATP = 4-amino-2-methyl-5-(diphosphooxymethyl)pyrimidine + ADP [RHEA:19893]

Sub-pathway: thiamine phosphate from 4-amino-2-methyl-5-diphosphomethylpyrimidine and 4-methyl-5-(2-phosphoethyl)-thiazole
Step 1 of 1: thiamine phosphate synthase (EC 2.5.1.3). Genes: thiE (GCM10010102_24500, A0A8H9GKR1)
  2-[(2R,5Z)-2-carboxy-4-methylthiazol-5(2H)-ylidene]ethyl phosphate + 4-amino-2-methyl-5-(diphosphooxymethyl)pyrimidine + 2 H(+) = thiamine phosphate + CO2 + diphosphate [RHEA:47844]
  2-(2-carboxy-4-methylthiazol-5-yl)ethyl phosphate + 4-amino-2-methyl-5-(diphosphooxymethyl)pyrimidine + 2 H(+) = thiamine phosphate + CO2 + diphosphate [RHEA:47848]
  4-methyl-5-(2-phosphooxyethyl)-thiazole + 4-amino-2-methyl-5-(diphosphooxymethyl)pyrimidine + H(+) = thiamine phosphate + diphosphate [RHEA:22328]

Sub-pathway: thiamine diphosphate from thiamine phosphate
Step 1 of 1: thiamine-phosphate kinase (EC 2.7.4.16). Genes: thiL (GCM10010102_09240, A0A8H9GER6)
  thiamine phosphate + ATP = thiamine diphosphate + ADP [RHEA:15913]

Not placed at a step:
Member: glycine oxidase (EC 1.4.3.19). Genes: thiO (GCM10010102_24510, A0A8H9GHS4)
  glycine + O2 + H2O = glyoxylate + H2O2 + NH4(+) [RHEA:11532]
Member: phosphomethylpyrimidine synthase (EC 4.1.99.17). Genes: thiC (GCM10010102_41350, A0A8H9L858)
  5-amino-1-(5-phospho-beta-D-ribosyl)imidazole + S-adenosyl-L-methionine = 4-amino-2-methyl-5-(phosphooxymethyl)pyrimidine + CO + 5'-deoxyadenosine + formate + L-methionine + 3 H(+) [RHEA:24840]
Member: thiazole synthase (EC 2.8.1.10). Genes: thiG (GCM10010102_24530, A0A8H9GIU4)
  [ThiS sulfur-carrier protein]-C-terminal-Gly-aminoethanethioate + 2-iminoacetate + 1-deoxy-D-xylulose 5-phosphate = [ThiS sulfur-carrier protein]-C-terminal Gly-Gly + 2-[(2R,5Z)-2-carboxy-4-methylthiazol-5(2H)-ylidene]ethyl phosphate + 2 H2O + H(+) [RHEA:26297]
